A KEGG organism pathway
Organism: Herpailurus yagouaroundi (jaguarundi) (Eukaryotes > Animals > Mammals > Carnivora)
The steps and any description are KEGG's general ones. This genome's genes are matched to them by orthology.

## Interactions and regulation (reference wiring, genes placed by orthology)
* Key: -> activation, -| inhibition, => induced expression, =| repressed expression, --- binding, -+- dissociation, ..> indirect effect, -/- lost interaction, ... state change.
* RORA/RORB/RORC is linked to NFIL3, BMAL1 and CRY1/CRY2 (relation type not given)
* CREB1 is linked to PER1/PER2/PER3 (relation type not given)
* NR1D1/NR1D2 is linked to NFIL3, BMAL1 and CRY1/CRY2 (relation type not given)
* NFIL3 is linked to RORA/RORB/RORC, NR1D1/NR1D2 and PER1/PER2/PER3 (relation type not given)
* BHLHE40/BHLHE41 is linked to BMAL1 (relation type not given)
* DBP is linked to RORA/RORB/RORC, NR1D1/NR1D2 and PER1/PER2/PER3 (relation type not given)
* The complex of CRY1/CRY2 + PER2 + CSNK1D/CSNK1E is linked to the complex of BMAL1 + CLOCK/NPAS2 (relation type not given)
* The complex of BMAL1 + CLOCK/NPAS2 is linked to CRY1/CRY2, PER1/PER2/PER3, BHLHE40/BHLHE41, DBP and NR1D1/NR1D2 (relation type not given)
* CSNK1D/CSNK1E is linked to PER1/PER2/PER3 (relation type not given)
* The complex of RBX1/CUL1/SKP1 + FBXW11/BTRC is linked to PER1/PER2/PER3 (relation type not given)
* The complex of RBX1/CUL1/SKP1 + 121010734 [FBXL21] is linked to CRY1/CRY2 (relation type not given)
* 121010734 [FBXL21] is linked to FBXL3 (relation type not given)
* The complex of RBX1/CUL1/SKP1 + FBXL3 is linked to CRY1/CRY2 (relation type not given)
* PRKAA2 group (PRKAA2, PRKAA1, PRKAB1, PRKAB2, PRKAG2, PRKAG3, PRKAG1) is linked to CRY1/CRY2 (relation type not given)

## Genes
* CLOCK (121035444): circadian locomoter output cycles protein kaput isoform X1 [K02223; EC 2.3.1.48]
* CRY1 (121040465): cryptochrome [K02295]
* CRY2 (121043487): cryptochrome [K02295]
* BMAL1 (121018189): aryl hydrocarbon receptor nuclear translocator-like protein 1 isoform X1 [K02296]
* PER2 (121014355): period circadian protein homolog 2 isoform X1 [K02633]
* SKP1 (121010703): S-phase kinase-associated protein 1 [K03094]
* CUL1 (121028153): cullin-1 isoform X1 [K03347]
* FBXW11 (121010989): F-box/WD repeat-containing protein 11 isoform X1 [K03362]
* BTRC (121037135): F-box/WD repeat-containing protein 1A isoform X1 [K03362]
* NR1D1 (121044928): nuclear receptor subfamily 1 group D member 1 [K03728]
* BHLHE40 (121041324): class B basic helix-loop-helix protein 2 [K03729]
* BHLHE41 (121038402): class B basic helix-loop-helix protein 3 [K03730]
* RBX1 (121040293): E3 ubiquitin-protein ligase RBX1 [K03868; EC 2.3.2.32]
* CREB1 (121030974): cyclic AMP-responsive element-binding protein 1 isoform X1 [K05870]
* PRKAA2 (121027198): 5'-AMP-activated protein kinase catalytic subunit alpha-2 [K07198; EC 2.7.11.31]
* PRKAA1 (121043998): 5'-AMP-activated protein kinase catalytic subunit alpha-1 isoform X1 [K07198; EC 2.7.11.31]
* PRKAB1 (121010247): 5'-AMP-activated protein kinase subunit beta-1 [K07199]
* PRKAB2 (121021821): 5'-AMP-activated protein kinase subunit beta-2 isoform X1 [K07199]
* PRKAG2 (121022970): 5'-AMP-activated protein kinase subunit gamma-2 isoform X1 [K07200]
* PRKAG3 (121031080): 5'-AMP-activated protein kinase subunit gamma-3 isoform X1 [K07200]
* PRKAG1 (121038634): 5'-AMP-activated protein kinase subunit gamma-1 isoform X1 [K07200]
* NR1D2 (121033593): nuclear receptor subfamily 1 group D member 2 [K08531]
* RORA (121042052): RAR-related orphan receptor alpha [K08532]
* RORB (121013622): RAR-related orphan receptor beta [K08533]
* RORC (121020972): RAR-related orphan receptor gamma [K08534]
* CSNK1D (121018093): casein kinase I isoform X1 [K08959; EC 2.7.11.1]
* CSNK1E (121040352): casein kinase I isoform X1 [K08960; EC 2.7.11.1]
* NPAS2 (121016422): neuronal PAS domain-containing protein 2 [K09026]
* DBP (121018723): albumin D box-binding protein [K09056]
* NFIL3 (121013731): nuclear factor, interleukin 3 regulated [K09059]
* FBXL3 (121037830): F-box and leucine-rich repeat protein 3 [K10269]
* 121010734: F-box and leucine-rich repeat protein 21 [K10287]
* PER1 (121015954): period circadian protein homolog 1 isoform X1 [K21944]
* PER3 (121027825): LOW QUALITY PROTEIN: period circadian protein homolog 3 [K21945]

Name of this pathway: Circadian rhythm - Herpailurus yagouaroundi (jaguarundi)
KEGG pathway pyu04710
Class: Organismal Systems > Environmental adaptation
